A KEGG organism pathway
Organism: Cedecea neteri SSMD04 (Prokaryotes > Bacteria > Enterobacteria > Cedecea)
The steps and any description are KEGG's general ones. This genome's genes are matched to them by orthology.

Reactions
  L-Aspartate => L-Asparagine. ATP + L-Aspartate + Ammonia <=> AMP + Diphosphate + L-Asparagine (R00483, EC 6.3.1.1). Catalysed by aspartate--ammonia ligase: JT31_12465.
  L-Asparagine => L-Aspartate. L-Asparagine + H2O <=> L-Aspartate + Ammonia (R00485, EC 3.5.1.1). Catalysed by L-asparaginase: ansA (JT31_03815), ansB (JT31_15750); L-asparaginase / beta-aspartyl-peptidase: JT31_20025.
  3-Cyano-L-alanine => gamma-Glutamyl-beta-cyanoalanine. 3-Cyano-L-alanine + L-Glutamate <=> gamma-Glutamyl-beta-cyanoalanine + H2O (R03970, EC 2.3.2.2). Catalysed by gamma-glutamyltranspeptidase / glutathione hydrolase: ggt (JT31_13720).
  3-Aminopropiononitrile => gamma-Glutamyl-beta-aminopropiononitrile. 3-Aminopropiononitrile + L-Glutamate <=> gamma-Glutamyl-beta-aminopropiononitrile + H2O (R03971, EC 2.3.2.2). Catalysed by gamma-glutamyltranspeptidase / glutathione hydrolase: ggt.
  Dhurrin => (S)-4-Hydroxymandelonitrile. Dhurrin + H2O <=> (S)-4-Hydroxymandelonitrile + beta-D-Glucose (R10035, EC 3.2.1.21). Catalysed by beta-glucosidase: JT31_00080, JT31_05825.
  Glycine <=> L-Serine. 5,10-Methylenetetrahydrofolate + Glycine + H2O <=> Tetrahydrofolate + L-Serine (R00945, EC 2.1.2.1). Catalysed by glycine hydroxymethyltransferase: JT31_17620.
  Prunasin => Mandelonitrile. Prunasin + H2O <=> Mandelonitrile + D-Glucose (R02558, EC 3.2.1.21). Catalysed by beta-glucosidase: JT31_00080, JT31_05825.
  Amygdalin => Prunasin. Prunasin + D-Glucose <=> Amygdalin + H2O (R02985, EC 3.2.1.21). Catalysed by beta-glucosidase: JT31_00080, JT31_05825.
  Lotaustralin => (2R)-2-Hydroxy-2-methylbutanenitrile. Lotaustralin + H2O <=> (2R)-2-Hydroxy-2-methylbutanenitrile + beta-D-Glucose (R10039, EC 3.2.1.21). Catalysed by beta-glucosidase: JT31_00080, JT31_05825.
  Linamarin => Acetone cyanohydrin. Linamarin + H2O <=> Acetone cyanohydrin + beta-D-Glucose (R10040, EC 3.2.1.21). Catalysed by beta-glucosidase: JT31_00080, JT31_05825.

The pathway described above: Cyanoamino acid metabolism - Cedecea neteri SSMD04
KEGG pathway cnt00460
Class: Metabolism > Metabolism of other amino acids
